Guanine degradation in Vreelandella populi

Class: Purine metabolism. Proteins placed by automatic annotation (unreviewed entries).

Sub-pathway: xanthine from guanine
Step 1 of 1: guanine deaminase (EC 3.5.4.3). Genes: guaD (ELY37_00010, A0A3S0ZH36)
  guanine + H2O + H(+) = xanthine + NH4(+) [RHEA:14665]
